Pentose phosphate pathway in Lentibacillus halodurans

Class: Carbohydrate degradation. Proteins placed by automatic annotation (unreviewed entries).

Sub-pathway: D-ribose 5-phosphate from D-ribulose 5-phosphate (non-oxidative stage)
Step 1 of 1: ribose-5-phosphate isomerase (EC 5.3.1.6). Genes: rpiA (SAMN04488072_11640, A0A1I1A4T7)
  aldehydo-D-ribose 5-phosphate = D-ribulose 5-phosphate [RHEA:14657]

Sub-pathway: D-glyceraldehyde 3-phosphate and beta-D-fructose 6-phosphate from D-ribose 5-phosphate and D-xylulose 5-phosphate (non-oxidative stage)
Step 2 of 3: transaldolase (EC 2.2.1.2). Genes: tal (SAMN04488072_11224, A0A1I0ZKL1)
  D-sedoheptulose 7-phosphate + D-glyceraldehyde 3-phosphate = D-erythrose 4-phosphate + beta-D-fructose 6-phosphate [RHEA:17053]
